# Cell wall organisation > pectin > modification and degradation > polygalacturonase activities > polygalacturonase (QRT3)

Organism: Hordeum vulgare
Source: MapMan bin assignment (PLAZA 5.0)

Genes assigned to this bin (1):
- Horvu_MOREX_2H01G608300

Identifier: 21.3.5.1.2
Parent bin: Cell wall organisation > pectin > modification and degradation > polygalacturonase activities
